Organism: Fibrobacter intestinalis. Proteins placed by automatic annotation (unreviewed entries).

Sub-pathway: D-glyceraldehyde 3-phosphate and glycerone phosphate from D-glucose
Step 2 of 4: glucose-6-phosphate isomerase (EC 5.3.1.9). Genes: pgi (SAMN05720469_11652, A0A1M6V2Q2), pgi (SAMN05720469_1635, A0A1M6ZJS9)
  alpha-D-glucose 6-phosphate = beta-D-fructose 6-phosphate [RHEA:11816]
Step 3 of 4: diphosphate--fructose-6-phosphate 1-phosphotransferase (EC 2.7.1.90). Genes: pfp (SAMN05720469_11033, A0A1M6TJF2)
  beta-D-fructose 6-phosphate + diphosphate = beta-D-fructose 1,6-bisphosphate + phosphate + H(+) [RHEA:13613]
Step 3 of 4: 6-phosphofructokinase (EC 2.7.1.11); diphosphate--fructose-6-phosphate 1-phosphotransferase (EC 2.7.1.90). Genes: SAMN05720469_11922 (A0A1M6VLQ1)
  beta-D-fructose 6-phosphate + ATP = beta-D-fructose 1,6-bisphosphate + ADP + H(+) [RHEA:16109]
  beta-D-fructose 6-phosphate + diphosphate = beta-D-fructose 1,6-bisphosphate + phosphate + H(+) [RHEA:13613]

Sub-pathway: D-glyceraldehyde 3-phosphate from glycerone phosphate
Step 1 of 1: triose-phosphate isomerase (EC 5.3.1.1). Genes: tpiA (SAMN05720469_1359, A0A1M6XVR0)
  D-glyceraldehyde 3-phosphate = dihydroxyacetone phosphate [RHEA:18585]

Sub-pathway: pyruvate from D-glyceraldehyde 3-phosphate
Step 2 of 5: phosphoglycerate kinase (EC 2.7.2.3). Genes: pgk (SAMN05720469_102111, A0A1M6QIF6)
  (2R)-3-phosphoglycerate + ATP = (2R)-3-phospho-glyceroyl phosphate + ADP [RHEA:14801]
Step 3 of 5: phosphoglycerate mutase (2,3-diphosphoglycerate-dependent) (EC 5.4.2.11); phosphoglycerate mutase (2,3-diphosphoglycerate-independent) (EC 5.4.2.12). Genes: SAMN05720469_1386 (A0A1M6Y6S5)
  (2R)-2-phosphoglycerate = (2R)-3-phosphoglycerate [RHEA:15901]
Step 4 of 5: phosphopyruvate hydratase (EC 4.2.1.11). Genes: eno (SAMN05720469_13110, A0A1M6XGB3)
  (2R)-2-phosphoglycerate = phosphoenolpyruvate + H2O [RHEA:10164]
Step 5 of 5: pyruvate kinase (EC 2.7.1.40). Genes: SAMN05720469_1301 (A0A1M6XB33)
  pyruvate + ATP = phosphoenolpyruvate + ADP + H(+) [RHEA:18157]

Pathway: glycolysis (carbohydrate degradation) in Fibrobacter intestinalis.
